Purine biosynthesis in Winogradskyella PG-2

Genome GCF_000828715.1 (Bacteroidota); 16 of 20 orthologous groups present.

- PurF, Glutamine phosphoribosylpyrophosphate amidotransferase (COG0034; EC 2.4.2.14): WPG_RS05855 (WP_045470393.1, 632 aa)
  5-phospho-beta-D-ribosylamine + L-glutamate + diphosphate = 5-phospho-alpha-D-ribose 1-diphosphate + L-glutamine + H2O
- PurD, Phosphoribosylamine-glycine ligase (COG0151; EC 6.3.4.13): WPG_RS06555 (WP_045470671.1, 423 aa)
  5-phospho-beta-D-ribosylamine + glycine + ATP = N(1)-(5-phospho-beta-D-ribosyl)glycinamide + ADP + phosphate + H(+)
- PurN, Folate-dependent phosphoribosylglycinamide formyltransferase (COG0299; EC 2.1.2.2): WPG_RS05840 (WP_045470389.1, 188 aa)
  N(1)-(5-phospho-beta-D-ribosyl)glycinamide + (6R)-10-formyltetrahydrofolate = N(2)-formyl-N(1)-(5-phospho-beta-D-ribosyl)glycinamide + (6S)-5,6,7,8-tetrahydrofolate + H(+)
- PurU, Formyltetrahydrofolate hydrolase (COG0788; EC 3.5.1.10): WPG_RS01765 (WP_045468585.1, 284 aa)
  (6R)-10-formyltetrahydrofolate + H2O = (6S)-5,6,7,8-tetrahydrofolate + formate + H(+)
- PurL1, Phosphoribosylformylglycinamidine (FGAM) synthase, synthetase domain (COG0046; EC 6.3.5.3): WPG_RS12500 (WP_045473208.1, 1218 aa)
  N(2)-formyl-N(1)-(5-phospho-beta-D-ribosyl)glycinamide + L-glutamine + ATP + H2O = 2-formamido-N(1)-(5-O-phospho-beta-D-ribosyl)acetamidine + L-glutamate + ADP + phosphate + H(+)
- PurL2, Phosphoribosylformylglycinamidine (FGAM) synthase, glutamine amidotransferase domain (COG0047; EC 6.3.5.3): WPG_RS12500 (WP_045473208.1, 1218 aa)
  N(2)-formyl-N(1)-(5-phospho-beta-D-ribosyl)glycinamide + L-glutamine + ATP + H2O = 2-formamido-N(1)-(5-O-phospho-beta-D-ribosyl)acetamidine + L-glutamate + ADP + phosphate + H(+)
- PurM, Phosphoribosylaminoimidazole (AIR) synthetase (COG0150; EC 6.3.3.1): WPG_RS01805 (WP_045468610.1, 392 aa)
  2-formamido-N(1)-(5-O-phospho-beta-D-ribosyl)acetamidine + ATP = 5-amino-1-(5-phospho-beta-D-ribosyl)imidazole + ADP + phosphate + H(+)
- PurK, Phosphoribosylaminoimidazole carboxylase (NCAIR synthetase) (COG0026; EC 6.3.4.18): WPG_RS02840 (WP_045469112.1, 384 aa)
  5-amino-1-(5-phospho-beta-D-ribosyl)imidazole + hydrogencarbonate + ATP = 5-carboxyamino-1-(5-phospho-D-ribosyl)imidazole + ADP + phosphate + 2 H(+)
- PurE, Phosphoribosylcarboxyaminoimidazole (NCAIR) mutase (COG0041; EC 5.4.99.18): WPG_RS02845 (WP_045469113.1, 159 aa)
  5-carboxyamino-1-(5-phospho-D-ribosyl)imidazole + H(+) = 5-amino-1-(5-phospho-D-ribosyl)imidazole-4-carboxylate
- PurC, Phosphoribosylaminoimidazole-succinocarboxamide (SAICAR) synthase (COG0152; EC 6.3.2.6): WPG_RS13930 (WP_045473787.1, 316 aa)
  5-amino-1-(5-phospho-D-ribosyl)imidazole-4-carboxylate + L-aspartate + ATP = (2S)-2-[5-amino-1-(5-phospho-beta-D-ribosyl)imidazole-4-carboxamido]succinate + ADP + phosphate + 2 H(+)
- PurB, Adenylosuccinate lyase (COG0015; EC 4.3.2.2): WPG_RS12730 (WP_045473311.1, 447 aa)
  (1) N(6)-(1,2-dicarboxyethyl)-AMP = fumarate + AMP. (2) (2S)-2-[5-amino-1-(5-phospho-beta-D-ribosyl)imidazole-4-carboxamido]succinate = 5-amino-1-(5-phospho-beta-D-ribosyl)imidazole-4-carboxamide + fumarate
- PurH, Phosphoribosylaminoimidazolecarboxamide formyltransferase (AICAR transformylase) (COG0138; EC 2.1.2.3): WPG_RS10190 (WP_045475439.1, 509 aa)
  (6R)-10-formyltetrahydrofolate + 5-amino-1-(5-phospho-beta-D-ribosyl)imidazole-4-carboxamide = 5-formamido-1-(5-phospho-D-ribosyl)imidazole-4-carboxamide + (6S)-5,6,7,8-tetrahydrofolate
- PurA, Adenylosuccinate synthase (COG0104; EC 6.3.4.4): WPG_RS01345 (WP_045468369.1, 426 aa)
  IMP + L-aspartate + GTP = N(6)-(1,2-dicarboxyethyl)-AMP + GDP + phosphate + 2 H(+)
- GuaB, IMP dehydrogenase/GMP reductase (COG0516; EC 1.1.1.205): WPG_RS00250 (WP_045467848.1, 489 aa)
  IMP + NAD(+) + H2O = XMP + NADH + H(+)
- GuaA1, GMP synthase, glutamine amidotransferase domain (COG0518; EC 6.3.5.2): WPG_RS12390 (WP_045473147.1, 511 aa)
  XMP + L-glutamine + ATP + H2O = GMP + L-glutamate + AMP + diphosphate + 2 H(+)
- GuaA2, GMP synthase, PP-ATPase domain/subunit (COG0519; EC 6.3.5.2): WPG_RS12390 (WP_045473147.1, 511 aa)
  XMP + L-glutamine + ATP + H2O = GMP + L-glutamate + AMP + diphosphate + 2 H(+)
Not found in this genome: PurT (COG0027), PurS (COG1828), PurP (COG1759), PurO (COG3363)
